A KEGG organism pathway
Organism: Mycolicibacterium holsaticum (Prokaryotes > Bacteria > Actinomycetota > Mycolicibacterium)
Genes are placed on KEGG's reference pathway by orthology. The organism may not use every step.
Only part of this genome's gene assignments is listed here.

Reaction sequence 1 (genes listed for only part of it)
1. D-Glucose 1-phosphate => dTDP-glucose. dTTP + D-Glucose 1-phosphate <=> Diphosphate + dTDP-glucose (R02328, EC 2.7.7.24). Catalysed by glucose-1-phosphate thymidylyltransferase: rfbA (K3U96_24185), rfbA (K3U96_24320).
2. dTDP-glucose => dTDP-4-oxo-6-deoxy-D-glucose. Reaction R06513.
3. dTDP-4-oxo-6-deoxy-D-glucose <=> dTDP-4-dehydro-beta-L-rhamnose (R06514, EC 5.1.3.13). Catalysed by dTDP-4-dehydrorhamnose 3,5-epimerase: rfbC (K3U96_20730).
4. dTDP-4-dehydro-beta-L-rhamnose => dTDP-L-rhamnose. dTDP-L-rhamnose + NADP+ <=> dTDP-4-dehydro-beta-L-rhamnose + NADPH + H+ (R02777, EC 1.1.1.133). Catalysed by dTDP-4-dehydrorhamnose reductase: rfbD (K3U96_19410).

Further reactions
  dTDP-6-deoxy-beta-L-talose <=> dTDP-L-rhamnose (R10279, EC 5.1.3.25). Catalysed by dTDP-L-rhamnose 4-epimerase: K3U96_22855, K3U96_24035.

Name of this pathway: Polyketide sugar unit biosynthesis - Mycolicibacterium holsaticum
KEGG pathway mhol00523
Class: Metabolism > Metabolism of terpenoids and polyketides

Modules complete in this genome
  dTDP-L-Rha biosynthesis, Glc-1P => dTDP-L-Rha (M00793)
